Organism: Bacteroides faecium. Proteins placed by automatic annotation (unreviewed entries).

Member: 3-deoxy-8-phosphooctulonate synthase (EC 2.5.1.55). Genes: kdsA (BacF7301_11290, A0A6H0KQ58)
  D-arabinose 5-phosphate + phosphoenolpyruvate + H2O = 3-deoxy-alpha-D-manno-2-octulosonate-8-phosphate + phosphate [RHEA:14053]

Pathway: lipopolysaccharide biosynthesis (bacterial outer membrane biogenesis) in Bacteroides faecium.
